Galactose metabolism in Ustilaginoidea virens

Class: Carbohydrate metabolism. Proteins placed by automatic annotation (unreviewed entries).

Member: galactokinase (EC 2.7.1.6). Genes: UV8b_00107 (A0A8E5HI57)
  alpha-D-galactose + ATP = alpha-D-galactose 1-phosphate + ADP + H(+) [RHEA:13553]
Member: UDP-glucose--hexose-1-phosphate uridylyltransferase (EC 2.7.7.12). Genes: UV8b_05005 (A0A063C3N1)
  alpha-D-galactose 1-phosphate + UDP-alpha-D-glucose = alpha-D-glucose 1-phosphate + UDP-alpha-D-galactose [RHEA:13989]
Member: UDP-glucose 4-epimerase (EC 5.1.3.2). Genes: UV8b_04979 (A0A1B5L6P9)
  UDP-alpha-D-glucose = UDP-alpha-D-galactose [RHEA:22168]
